A KEGG organism pathway
Organism: Euhalothece natronophila (Prokaryotes > Bacteria > Cyanobacteriota > Euhalothece)
The steps and any description are KEGG's general ones. This genome's genes are matched to them by orthology.
Only part of this genome's gene assignments is listed here.

## Reaction sequence 1 (genes listed for only part of it)
1) D-Glucose 1-phosphate => UDP-glucose. UTP + D-Glucose 1-phosphate <=> Diphosphate + UDP-glucose (R00289, EC 2.7.7.9). Catalysed by UTP---glucose-1-phosphate uridylyltransferase: FRE64_08980.
2) UDP-glucose => UDP-6-sulfoquinovose. UDP-glucose + Sulfite <=> UDP-6-sulfoquinovose + H2O (R05775, EC 3.13.1.1). Catalysed by UDP-sulfoquinovose synthase: FRE64_03575.
3) UDP-6-sulfoquinovose + 1,2-Diacyl-sn-glycerol => Sulfoquinovosyldiacylglycerol. Reaction R06867.

Name of this pathway: Sulfoquinovose metabolism - Euhalothece natronophila
KEGG pathway enn00566
